MET in type 1 papillary renal cell carcinoma
Organism: Rattus norvegicus. WikiPathways WP4205.
This pathway was inferred from Homo sapiens pathway WP4205.gpml (WP4205_r142476) with a 93.0% conversion rate.
Classified as: cancer pathway; cancer; epithelial cell; papillary renal cell carcinoma; disease pathway; endothelial cell

MET activation by its ligand HGF induces MET kinase catalytic activity, which triggers transphosphorylation of Tyr1234 and Tyr1235. These two tyrosines engage various signal transducers, thus initiating a whole spectrum of biological activities driven by MET, collectively known as the invasive growth program; proliferation and survival (resistance to apoptotic signals), increased cell motility, cell dissociation (scattering), epithelial tubulogenesis, infiltration of tissues, and stimulation of angiogenesis (Appleman et al). The transducers interact with the intracellular multisubstrate docking site of MET either directly, such as GRB2, SHC, SRC, and the p85 regulatory subunit of PI3K, or indirectly through the scaffolding protein GAB1.
Phosphorylation of Tyr1349 and Tyr1356 of the multisubstrate docking site mediates interaction with GAB1, SRC, and SHC, while only Tyr 1356 is involved in the recruitment of GRB2, phospholipase C γ (PLC-γ), p85, and SHP2. 
GAB1 is a key coordinator of the cellular responses to MET and binds the MET intracellular region with high avidity, but low affinity. Upon interaction with MET, GAB1 becomes phosphorylated on several tyrosine residues which, in turn, recruit a number of signaling effectors, including PI3K, SHP2, and PLC-γ. GAB1 phosphorylation by MET results in a sustained signal that mediates most of the downstream signaling pathways. (Description adapted from Wikipedia).
MET is a proto-oncogene, meaning that regulated expression of the wild-type allele plays a role in normal physiologic processes, and malignant transformation occurs when MET activity is increased in- appropriately and/or constitutively activated (Appleman et al). Phosphorylation sites were added based on information from PhosphoSitePlus (R), www.phosphosite.org.

How the pathway is wired (the order is not curated; it follows the arrows of the diagram):
1. (foretinib, tivantinib) inhibits Hgf (PMID 22042966)
2. Hgf binds Met {P at Tyr1356, P at Tyr1234, P at Tyr1235, P at Tyr1349} [epithelial cell of proximal renal tubule]
3. Met {P at Tyr1356, P at Tyr1234, P at Tyr1235, P at Tyr1349} [epithelial cell of proximal renal tubule] leads to PTPs (PMID 22128289)
4. Met {P at Tyr1356, P at Tyr1234, P at Tyr1235, P at Tyr1349} [epithelial cell of proximal renal tubule] leads to Cbl [epithelial cell of proximal renal tubule] (PMID 22128289)
5. Met {P at Tyr1356, P at Tyr1234, P at Tyr1235, P at Tyr1349} [epithelial cell of proximal renal tubule] leads to Src {P at Tyr530, P at Tyr419} [epithelial cell of proximal renal tubule] (PMID 22128289)
6. Met {P at Tyr1356, P at Tyr1234, P at Tyr1235, P at Tyr1349} [epithelial cell of proximal renal tubule] leads to Plcg1 [epithelial cell of proximal renal tubule] (PMID 22128289)
7. Met {P at Tyr1356, P at Tyr1234, P at Tyr1235, P at Tyr1349} [epithelial cell of proximal renal tubule] leads to Gab1 [epithelial cell of proximal renal tubule]
8. Met {P at Tyr1356, P at Tyr1234, P at Tyr1235, P at Tyr1349} [epithelial cell of proximal renal tubule] leads to Grb2 [epithelial cell of proximal renal tubule]
9. Met {P at Tyr1356, P at Tyr1234, P at Tyr1235, P at Tyr1349} [epithelial cell of proximal renal tubule] leads to Stat3 [epithelial cell of proximal renal tubule] (PMID 22128289)
10. PTPs leads to Negative Met regulation [epithelial cell of proximal renal tubule]
11. Cbl [epithelial cell of proximal renal tubule] leads to Negative Met regulation [epithelial cell of proximal renal tubule]
12. Src {P at Tyr530, P at Tyr419} [epithelial cell of proximal renal tubule] leads to Ptk2 {P at Tyr397, P at Tyr577, P at Tyr576} [epithelial cell of proximal renal tubule]
13. Ptk2 {P at Tyr397, P at Tyr577, P at Tyr576} [epithelial cell of proximal renal tubule] leads to Invasion; Migration; Cell junction
14. Plcg1 [epithelial cell of proximal renal tubule] leads to PIP3 [epithelial cell of proximal renal tubule]
15. PIP3 [epithelial cell of proximal renal tubule] leads to DAG [epithelial cell of proximal renal tubule]
16. PIP3 [epithelial cell of proximal renal tubule] leads to IP3 [epithelial cell of proximal renal tubule]
17. DAG [epithelial cell of proximal renal tubule] leads to PKC [epithelial cell of proximal renal tubule]
18. PKC [epithelial cell of proximal renal tubule] leads to Negative Met regulation [epithelial cell of proximal renal tubule]
19. IP3 [epithelial cell of proximal renal tubule] leads to Ca²⁺ [epithelial cell of proximal renal tubule]
20. Ca²⁺ [epithelial cell of proximal renal tubule] leads to Negative Met regulation [epithelial cell of proximal renal tubule]
21. Gab1 [epithelial cell of proximal renal tubule] leads to Grb2 [epithelial cell of proximal renal tubule]
22. Gab1 [epithelial cell of proximal renal tubule] leads to (Crk, Crkl)
23. Gab1 [epithelial cell of proximal renal tubule] leads to Ptpn11 [epithelial cell of proximal renal tubule]
24. Gab1 [epithelial cell of proximal renal tubule] leads to (Pik3ca, Pik3cb, Pik3cd, Pik3r1, Pik3r2, Pik3r3)
25. Grb2 [epithelial cell of proximal renal tubule] leads to (Sos1, Sos2)
26. (Sos1, Sos2) leads to (AABR07039356.1 (Hrasl1), KRAS, Nras)
27. (AABR07039356.1 (Hrasl1), KRAS, Nras) leads to (Araf, Raf1 {P at Thr491}, Braf {P at Ser614})
28. (AABR07039356.1 (Hrasl1), KRAS, Nras) leads to (Rac1, Cdc42)
29. (Araf, Raf1 {P at Thr491}, Braf {P at Ser614}) leads to (Map2k1 {P at Ser218, P at Ser222}, Map2k2 {P at Ser222, P at Ser226})
30. (Map2k1 {P at Ser218, P at Ser222}, Map2k2 {P at Ser222, P at Ser226}) leads to (Mapk1 {P at Tyr187, P at Thr185}, MAPK3 {P at Tyr204, P at Thr202})
31. (Mapk1 {P at Tyr187, P at Thr185}, MAPK3 {P at Tyr204, P at Thr202}) leads to (Ets1 {P at Thr38}, Jun {P at Ser63, P at Ser73})
32. (Ets1 {P at Thr38}, Jun {P at Ser63, P at Ser73}) leads to Invasion; Migration; Cell junction
33. (Ets1 {P at Thr38}, Jun {P at Ser63, P at Ser73}) leads to Cell cycle progression Proliferation [nucleus]
34. (Rac1, Cdc42) leads to PAK (Pak4, Bub1b, Pak1, Pak2, Pak3, Pak6, Pak5)
35. PAK (Pak4, Bub1b, Pak1, Pak2, Pak3, Pak6, Pak5) leads to Cell polarity Actin cytoskeleton Motility [epithelial cell of proximal renal tubule]
36. (Crk, Crkl) leads to Rapgef1 [epithelial cell of proximal renal tubule]
37. Rapgef1 [epithelial cell of proximal renal tubule] leads to (RAP1A, RAP1B)
38. (RAP1A, RAP1B) leads to Invasion; Migration; Cell junction
39. Ptpn11 [epithelial cell of proximal renal tubule] leads to (Mapk1 {P at Tyr187, P at Thr185}, MAPK3 {P at Tyr204, P at Thr202})
40. (Pik3ca, Pik3cb, Pik3cd, Pik3r1, Pik3r2, Pik3r3) leads to (Akt1 {P at Thr308, P at Ser473}, Akt2, Akt3)
41. (Pik3ca, Pik3cb, Pik3cd, Pik3r1, Pik3r2, Pik3r3) leads to Invasion; Migration; Cell junction
42. (Akt1 {P at Thr308, P at Ser473}, Akt2, Akt3) inhibits Bad {P at Ser99} [epithelial cell of proximal renal tubule]
43. Bad {P at Ser99} [epithelial cell of proximal renal tubule] leads to Survival [epithelial cell of proximal renal tubule]
44. Stat3 [epithelial cell of proximal renal tubule] leads to Crk [epithelial cell of proximal renal tubule]
45. Crk [epithelial cell of proximal renal tubule] leads to Mapk8 [epithelial cell of proximal renal tubule]
46. Mapk8 [epithelial cell of proximal renal tubule] leads to Transformation [epithelial cell of proximal renal tubule]
47. foretinib inhibits Kdr [epithelial cell of proximal renal tubule]
48. Kdr [epithelial cell of proximal renal tubule] leads to (Pik3ca, Pik3cb, Pik3cd, Pik3r1, Pik3r2, Pik3r3)
49. Kdr [epithelial cell of proximal renal tubule] leads to (AABR07039356.1 (Hrasl1), KRAS, Nras)
50. Vegfa [endothelial cell] binds Kdr [epithelial cell of proximal renal tubule] (PMID 24812413)
51. (Tfe3, Prcc) -> Cdkn1a [nucleus] (transcription/translation)

Members (61): Hgf, Vegfa, Pik3ca, Stat3, Mapk8, Cbl, Plcg1, Kdr, Met, Gab1, Grb2, Sos1, Sos2, Hrasl1, Kras, Nras, Crk, Crkl, Rapgef1, Ptpn11, RAP1A, RAP1B, Araf, Raf1, Braf, Rac1, Cdc42, Pak4, Bub1b, Pak1, Pak2, Pak3, Pak6, Pak5, Map2k1, Map2k2, Mapk1, MAPK3, Pik3cb, Pik3cd, Pik3r1, Pik3r2, Pik3r3, Akt1, Akt2, Akt3, Bad, Ets1, Jun, Alk, Strn, Insl3, Jak3, Eloa, Rpl11, C5h8orf34, Ptk2, Src, Tfe3, Prcc, Cdkn1a

Compounds: foretinib (Wikidata Q5469311), PIP3 (CHEBI:16618), tivantinib (Wikidata Q17123902), DAG (CHEBI:18035), IP3 (CHEBI:84244), Ca²⁺ (CHEBI:29108)

Diagram labels: Endothelial cell; Epithelial cell of proximal renal tubule; Nucleus
Literature for components:
- Met {P at Tyr1356, P at Tyr1234, P at Tyr1235, P at Tyr1349}: PMID 11114738
References:
- Organ SL et al. (2011) An overview of the c-MET signaling pathway. Ther Adv Med Oncol. PMID 22128289
- Furge KA et al. (2000) Met receptor tyrosine kinase: enhanced signaling through adapter proteins. Oncogene. PMID 11114738
- Appleman LJ (2011) MET signaling pathway: a rational target for cancer therapy. J Clin Oncol. PMID 22042966
- Giubellino A et al. (2009) Targeting the Met signaling pathway in renal cancer. Expert Rev Anticancer Ther. PMID 19496715
- Linehan WM et al. (2016) Comprehensive Molecular Characterization of Papillary Renal-Cell Carcinoma. N Engl J Med. PMID 26536169
- Cecchi F et al. (2010) Targeting the HGF/Met signalling pathway in cancer. Eur J Cancer. PMID 20303741
- Hornbeck PV et al. (2015) PhosphoSitePlus, 2014: mutations, PTMs and recalibrations. Nucleic Acids Res. PMID 25514926
- Fay AP et al. (2014) MET as a target in papillary renal cell carcinoma. Clin Cancer Res. PMID 24812413